Dioxin degradation - Paraburkholderia atlantica CCGE1002
KEGG pathway bge00621
Organism: Paraburkholderia atlantica CCGE1002 (Prokaryotes > Bacteria > Betaproteobacteria > Paraburkholderia)
Projected from a reference pathway through KEGG orthologs, so not all of it need apply to this organism.
Class: Metabolism > Xenobiotics biodegradation and metabolism

[Reactions]
2-Hydroxy-2,4-pentadienoate => 4-Hydroxy-2-oxopentanoate. 2-Hydroxy-2,4-pentadienoate + H2O <=> 4-Hydroxy-2-oxopentanoate (R02601, EC 4.2.1.80). Catalysed by 2-keto-4-pentenoate hydratase: BC1002_4722, BC1002_4115, BC1002_5145, BC1002_5801, BC1002_1673.
4-Hydroxy-2-oxopentanoate => Pyruvate + Acetaldehyde. Acetaldehyde + Pyruvate <=> 4-Hydroxy-2-oxopentanoate (R00750, EC 4.1.3.39). Catalysed by 4-hydroxy 2-oxovalerate aldolase: BC1002_4113, BC1002_4720.
Acetaldehyde => Acetyl-CoA. Acetaldehyde + CoA + NAD+ <=> Acetyl-CoA + NADH + H+ (R00228, EC 1.2.1.10). Catalysed by acetaldehyde dehydrogenase: BC1002_4114, BC1002_4721.
2-Hydroxymuconate <=> gamma-Oxalocrotonate (R03966, EC 5.3.2.6). Catalysed by 4-oxalocrotonate tautomerase: BC1002_3699, BC1002_5122.
